Protein translocation > mitochondrion > inner mitochondrion membrane TIM22 insertion system > component Tim9
Aquilegia oxysepala, MapMan bin assignment (PLAZA 5.0)

Identifier: 23.2.4.3
Parent bin: Protein translocation > mitochondrion > inner mitochondrion membrane TIM22 insertion system

Genes assigned to this bin (1):
- Aqoxy4G02928
